One subsystem of EMBL GEMs Methylobacterium gossipiicola Gh 105, a genome-scale metabolic model of Methylobacterium gossipiicola Gh 105: 16 reactions and 12 genes.
The model file names no subsystems; reactions are grouped by the subsystem or pathway that their identifiers have in BiGG, VMH, KEGG or MetaCyc, so a group may be only a fragment of its pathway.

1. Homoserine O trans acetylase, EC 2.3.1.31
   Acetyl-CoA + L-Homoserine <=> CoA + O Acetyl L homoserine  (cytosol)
   Genes: WP_091968146.1 or (WP_091971322.1 and WP_091971324.1)

2. O acetylhomoserine  thiol  lyase, EC 2.5.1.49
   Hydrogen sulfide + O Acetyl L homoserine => Acetate + H+ + L-Homocysteine  (cytosol)
   Genes: WP_091968146.1

3. Adenosylhomocysteinase, EC 3.3.1.1
   S-Adenosyl-L-homocysteine + H2O <=> Adenosine + L-Homocysteine  (cytosol)
   Genes: WP_091969098.1

4. Cystathionine beta synthase, EC 4.2.1.22
   L-Homocysteine + L-Serine => L-Cystathionine + H2O  (cytosol)
   Genes: WP_091972730.1

5. Cystathionine b-lyase, EC 4.4.1.8
   L-Cystathionine + H2O => L-Homocysteine + Ammonium + Pyruvate  (cytosol)
   Genes: WP_091969674.1

6. Methionine synthase, EC 2.1.1.13
   5-Methyltetrahydrofolate + L-Homocysteine => H+ + L-Methionine + 5,6,7,8-Tetrahydrofolate  (cytosol)
   Genes: WP_091968598.1

7. Methionine adenosyltransferase, EC 2.5.1.6
   ATP + H2O + L-Methionine => S-Adenosyl-L-methionine + Phosphate + Diphosphate  (cytosol)
   Genes: WP_091968841.1

8. Cytosine 5 methyltransferase, EC 2.1.1.37
   S-Adenosyl-L-methionine + Cytosine <=> S-Adenosyl-L-homocysteine + H+ + 5-Methylcytosine  (cytosol)

9. Methionine oxidation (spontaneous)
   Hydrogen peroxide + L-Methionine => H2O + L-Methionine Sulfoxide  (cytosol)
   Genes: none (spontaneous)

10. L-methionine-S-oxide reductase, EC 1.8.4.14
   L-Methionine Sulfoxide + Reduced thioredoxin => H2O + L-Methionine + Oxidized thioredoxin  (cytosol)
   Genes: WP_091972915.1

11. Methionine oxidation 2 (spontaneous)
   Hydrogen peroxide + L-Methionine => H2O + L-methionine-R-sulfoxide  (cytosol)
   Genes: none (spontaneous)

12. L-methionine-R-sulfoxide reductase, EC 1.8.4.14
   L-methionine-R-sulfoxide + Reduced thioredoxin => H2O + L-Methionine + Oxidized thioredoxin  (cytosol)
   Genes: WP_091968609.1 or (WP_091968540.1 and WP_091968609.1) or (WP_091968609.1 and WP_091972668.1)

13. METS, EC 2.1.1.13
   5-Methyltetrahydrofolate + L-Homocysteine => L-Methionine + 5,6,7,8-Tetrahydrofolate  (cytosol)
   Genes: WP_091968598.1

14. Homoserine O-succinyltransferase, EC 2.3.1.46
   L-Homoserine + Succinyl-CoA => CoA + O-Succinyl-L-homoserine  (cytosol)

15. O-succinylhomoserine lyase (L-cysteine), EC 2.5.1.48
   L-Cysteine + O-Succinyl-L-homoserine => L-Cystathionine + H+ + Succinate  (cytosol)
   Genes: WP_091968146.1

16. O-succinylhomoserine lyase (H2S), EC 2.5.1.48
   Hydrogen sulfide + O-Succinyl-L-homoserine => H+ + L-Homocysteine + Succinate  (cytosol)
   Genes: WP_091968146.1

Genes: WP_091969098.1, WP_091968146.1, WP_091969674.1, WP_091972730.1, WP_091971322.1, WP_091971324.1, WP_091968841.1, WP_091968598.1, WP_091972915.1, WP_091968609.1, WP_091968540.1, WP_091972668.1

Subsystem: Methionine Metabolism